Organism: Setophaga kirtlandii. Proteins placed by automatic annotation (unreviewed entries).

Member: molybdopterin molybdotransferase (EC 2.10.1.1); molybdopterin adenylyltransferase (EC 2.7.7.75). Genes: Gphn (SETKIR_R02894, A0A7L0QXX0)
  adenylyl-molybdopterin + molybdate = Mo-molybdopterin + AMP + H(+) [RHEA:35047]
  molybdopterin + ATP + H(+) = adenylyl-molybdopterin + diphosphate [RHEA:31331]
Other members. Genes: Mocs1_0 (SETKIR_R04031, A0A7L0QAD5), Mocs2_1 (SETKIR_R15701, A0A7L0QQT0)

Pathway: molybdopterin biosynthesis (cofactor biosynthesis) in Setophaga kirtlandii.
